One subsystem of AGORA2 Raoultella planticola ATCC 33531, a genome-scale metabolic model of Raoultella planticola ATCC 33531, version 2.01: 45 reactions and 73 genes.

1. trans-4-Hydroxy-L-proline 2-epimerase, EC 5.1.1.8
   trans-4-hydroxy-L-proline <-> cis-4-Hydroxy-D-proline  (cytosol)
   Genes: g.242501.CDS.63 or g.242501.CDS.3389
   MetaNetX MNXR85052

2. cis-4-Hydroxy-D-proline:oxygen oxidoreductase (deaminating), EC 1.4.3.3
   cis-4-Hydroxy-D-proline + O2 -> 1-Pyrroline-4-hydroxy-2-carboxylate + Hydrogen peroxide + H+  (cytosol)
   Genes: g.242501.CDS.47
   MetaNetX MNXR5468

3. 1-Pyrroline-4-hydroxy-2-carboxylate aminohydrolase (decyclizing), EC 3.5.4.22
   1-Pyrroline-4-hydroxy-2-carboxylate + H2O + H+ <-> 2,5-Dioxopentanoate + Ammonium  (cytosol)
   Genes: g.242501.CDS.637 or g.242501.CDS.5054
   MetaNetX MNXR93752

4. 5-deoxyadenosine nuclosidase
   5-Deoxyadenosine + H2O -> 5-deoxyribose + Adenine  (cytosol)

5. acetylglutamate kinase, EC 2.7.2.8
   N-acetyl-L-glutamate(2-) + ATP -> N-acetyl-L-gamma-glutamyl phosphate(3-) + ADP  (cytosol)
   Genes: g.242501.CDS.411 or g.242501.CDS.411
   MetaNetX MNXR382

6. Trans-aconitate methyltransferase, EC 2.1.1.144
   trans-Aconitate + S-Adenosyl-L-methionine -> E-3-carboxy-2-pentenedioate 6-methyl ester + S-Adenosyl-L-homocysteine  (cytosol)
   Genes: g.242501.CDS.3805
   MetaNetX MNXR441

7. acetylornithine transaminase, EC 2.6.1.11
   N(2)-acetyl-L-ornithine + 2-Oxoglutarate <-> 2-acetamido-5-oxopentanoate + L-glutamate  (cytosol)
   Genes: g.242501.CDS.1161
   MetaNetX MNXR30610

8. glutamate 5-kinase, EC 2.7.2.11
   ATP + L-glutamate -> ADP + L-Glutamate 5-phosphate  (cytosol)
   Genes: g.242501.CDS.5192 or g.242501.CDS.2012
   MetaNetX MNXR32778

9. Glutamate-5-semialdehyde dehydrogenase, reversible, EC 1.2.1.41
   L-Glutamate 5-phosphate + H+ + NADPH <-> L-Glutamate 5-semialdehyde + NADP+ + phosphate  (cytosol)
   Genes: g.242501.CDS.5244
   MetaNetX MNXR2454

10. Adenosylmethionine Decarboxylase, EC 4.1.1.50
   S-Adenosyl-L-methionine + H+ <-> S-Adenosylmethioninamine + CO2  (cytosol)
   Genes: g.242501.CDS.596
   MetaNetX MNXR484

11. allophanate hydrolase, EC 3.5.1.54
   Allophanate + H2O + 3 H+ -> 2 CO2 + 2 Ammonium  (cytosol)
   Genes: g.242501.CDS.3755 or ((g.242501.CDS.2682 or g.242501.CDS.4731) and (g.242501.CDS.2261 or g.242501.CDS.4474))
   MetaNetX MNXR81667

12. amidase, EC 3.5.1.4
   4-Guanidinobutanamide + H2O -> 4-Guanidinobutanoate + Ammonium  (cytosol)
   Genes: g.242501.CDS.4601 or g.242501.CDS.5248
   MetaNetX MNXR81677

13. amidase, EC 3.5.1.4
   H2O + 2-Phenylacetamide -> Ammonium + phenylacetate  (cytosol)
   Genes: g.242501.CDS.4601 or g.242501.CDS.5248
   MetaNetX MNXR81678

14. amidase, EC 3.5.1.4
   Acetamide + H2O -> Acetate + Ammonium  (cytosol)
   Genes: g.242501.CDS.5248 or g.242501.CDS.4601
   MetaNetX MNXR81680

15. amidase, EC 3.5.1.4
   Acrylamide + H2O -> acrylate + Ammonium  (cytosol)
   Genes: g.242501.CDS.4601 or g.242501.CDS.5248
   MetaNetX MNXR81681

16. arginine decarboxylase, EC 4.1.1.19
   L-arginine + H+ -> agmatinium(2+) + CO2  (cytosol)
   Genes: g.242501.CDS.1600
   MetaNetX MNXR778

17. agmatinase, EC 3.5.3.11
   agmatinium(2+) + H2O -> Putrescine + Urea  (cytosol)
   Genes: g.242501.CDS.2502 or g.242501.CDS.1731 or g.242501.CDS.2832
   MetaNetX MNXR558

18. Putrescine Transaminase, EC 2.6.1.29
   2-Oxoglutarate + Putrescine -> 4-Aminobutanal + L-glutamate  (cytosol)
   Genes: g.242501.CDS.1098
   MetaNetX MNXR32288

19. urease, EC 3.5.1.5
   H2O + 2 H+ + Urea -> CO2 + 2 Ammonium  (cytosol)
   Genes: (g.242501.CDS.1452 and g.242501.CDS.1042 and g.242501.CDS.1125) or (g.242501.CDS.1318 and g.242501.CDS.1915 and g.242501.CDS.1756 and g.242501.CDS.1780)
   MetaNetX MNXR84402

20. Arginine succinyltransferase, EC 2.3.1.109
   L-arginine + Succinyl-CoA -> CoA + H+ + N2-Succinyl-L-arginine  (cytosol)
   Genes: g.242501.CDS.2964 or g.242501.CDS.4434
   MetaNetX MNXR879

21. Succinylarginine dihydrolase, EC 2.6.1.69
   2 H2O + 2 H+ + N2-Succinyl-L-arginine -> CO2 + 2 Ammonium + N2-Succinyl-L-ornithine  (cytosol)
   Genes: g.242501.CDS.3273 or g.242501.CDS.4650
   MetaNetX MNXR84149

22. Succinylornithine transaminase, EC 2.6.1.81
   2-Oxoglutarate + N2-Succinyl-L-ornithine -> L-glutamate + N2-Succinyl-L-glutamate 5-semialdehyde  (cytosol)
   Genes: g.242501.CDS.3146 or g.242501.CDS.4138
   MetaNetX MNXR32423

23. Succinylglutamic semialdehyde dehydrogenase, EC 1.2.1.71
   H2O + NAD+ + N2-Succinyl-L-glutamate 5-semialdehyde -> 2 H+ + NADH + N2-Succinyl-L-glutamate  (cytosol)
   Genes: g.242501.CDS.3596 or g.242501.CDS.4333
   MetaNetX MNXR4831

24. Succinylglutamate desuccinylase, EC 3.5.1.96
   H2O + N2-Succinyl-L-glutamate -> L-glutamate + Succinate  (cytosol)
   Genes: (g.242501.CDS.4778 or g.242501.CDS.3256) or (g.242501.CDS.3256 or g.242501.CDS.4778)
   MetaNetX MNXR32394

25. putative succinylornthine synthesis (hypothetical reaction)
   Ornithine + Succinate -> H2O + N2-Succinyl-L-ornithine  (cytosol)

26. Carbamate kinase
   ATP + CO2 + Ammonium -> ADP + Carbamoyl phosphate + 2 H+  (cytosol)
   Genes: g.242501.CDS.4395 or g.242501.CDS.3558 or g.242501.CDS.4086

27. N-acetylornithine carbamoyltransferase, EC 2.1.3.9
   N(2)-acetyl-L-ornithine + Carbamoyl phosphate -> N-Acetyl-L-citrulline + phosphate  (cytosol)
   Genes: g.242501.CDS.2385 or g.242501.CDS.1485 or g.242501.CDS.5300
   MetaNetX MNXR8742

28. L-Erythro-4-Hydroxyglutamate:2-Oxoglutarate Aminotransferase, EC 2.6.1.1
   2-Oxoglutarate + erythro-4-hydroxy-L-glutamate(1-) -> 4-hydroxy-2-oxoglutarate(2-) + L-glutamate  (cytosol)
   Genes: g.242501.CDS.4781 or g.242501.CDS.320 or g.242501.CDS.3337 or g.242501.CDS.3186 or g.242501.CDS.2753 or g.242501.CDS.3516 or g.242501.CDS.1662 or g.242501.CDS.2399 or g.242501.CDS.3676 or g.242501.CDS.4229 or g.242501.CDS.2636 or g.242501.CDS.4520 or g.242501.CDS.5273 or g.242501.CDS.5107
   MetaNetX MNXR33771

29. 2-dehydro-3-deoxy-phosphogluconate aldolase, EC 4.1.2.14
   4-hydroxy-2-oxoglutarate(2-) <-> glyoxylate + Pyruvate  (cytosol)
   Genes: (g.242501.CDS.2768 and g.242501.CDS.2768) or g.242501.CDS.2768
   MetaNetX MNXR1487

30. gamma-glutamyl-gamma aminobutyric acid dehydrogenase, EC 1.2.1.-
   gamma-glutamyl-gamma-butyraldehyde + H2O + NADP+ <-> gamma-glutamyl-gamma aminobutyric acid + 2 H+ + NADPH  (cytosol)
   Genes: g.242501.CDS.4032 or (g.242501.CDS.2596 or g.242501.CDS.1609)
   MetaNetX MNXR2598

31. Gamma-glutamyl-gamma aminobutyric acid dehydrogenase, NAD, EC 1.2.1.-
   gamma-glutamyl-gamma-butyraldehyde + H2O + NAD+ <-> gamma-glutamyl-gamma aminobutyric acid + 2 H+ + NADH  (cytosol)
   Genes: g.242501.CDS.4032 or (g.242501.CDS.2596 or g.242501.CDS.1609)
   MetaNetX MNXR85589

32. methylthioadenosine nucleosidase, EC 3.2.2.16
   5-Methylthioadenosine + H2O -> 5-Methylthio-D-ribose + Adenine  (cytosol)
   Genes: g.242501.CDS.427 and g.242501.CDS.427
   MetaNetX MNXR3638

33. 5-methylthioribose kinase, EC 2.7.1.100
   5-Methylthio-D-ribose + ATP -> 5-Methylthio-5-deoxy-D-ribose 1-phosphate + ADP + H+  (cytosol)
   Genes: g.242501.CDS.4220
   MetaNetX MNXR3651

34. 5-Methylthioribose-1-Phosphate Isomerase, EC 5.3.1.23
   5-Methylthio-5-deoxy-D-ribose 1-phosphate <-> 5-Methylthio-5-deoxy-D-ribulose 1-phosphate  (cytosol)
   Genes: g.242501.CDS.4594
   Rhea 19992; KEGG R04420; MetaNetX MNXR101759

35. 5-Methylthio-5-Deoxy-D-Ribulose 1-Phosphate Dehydratase, EC 4.2.1.109
   5-Methylthio-5-deoxy-D-ribulose 1-phosphate -> 2,3-diketo-5-methylthio-1-phosphopentane + H2O  (cytosol)
   Genes: g.242501.CDS.3990
   Rhea 15552; KEGG R07392; MetaNetX MNXR101445

36. L-ProlineNADP+ 5-oxidoreductase, EC 1.5.1.2
   NADP+ + L-proline <-> 1-Pyrroline-5-carboxylate + 2 H+ + NADPH  (cytosol)
   Genes: g.242501.CDS.5216
   MetaNetX MNXR7299

37. L-ProlineNAD+ 5-Oxidoreductase, EC 1.5.1.2, 1.5.99.8
   NAD+ + L-proline -> 1-Pyrroline-5-carboxylate + 2 H+ + NADH  (cytosol)
   Genes: g.242501.CDS.5216
   Rhea 14108; KEGG R01248; MetaNetX MNXR102303

38. Proline Dehydrogenase, EC 1.5.-.-, 1.5.99.8
   FAD + L-proline -> 1-Pyrroline-5-carboxylate + FADH2 + H+  (cytosol)
   Genes: g.242501.CDS.4895
   KEGG R10507; MetaNetX MNXR103187

39. Proline dehydrogenase (trans-4-Hydroxy-L-proline), EC 1.5.99.8
   trans-4-hydroxy-L-proline + FAD <-> L-1-Pyrroline-3-hydroxy-5-carboxylate + FADH2 + H+  (cytosol)
   Genes: g.242501.CDS.4895
   MetaNetX MNXR85051

40. proline racemase, EC 5.1.1.4
   L-proline <-> D-proline  (cytosol)
   Genes: g.242501.CDS.63
   MetaNetX MNXR5681

41. N-succinyl-L-citrulline desuccinylase (spontaneous)
   H2O + N-succinyl-L-citrulline -> L-citrulline + H+ + Succinate  (cytosol)

42. Glutathionylspermidine amidase, EC 3.5.1.78
   Glutathionylspermidine + H2O -> Reduced glutathione + Spermidine  (cytosol)
   Genes: g.242501.CDS.1088
   MetaNetX MNXR2822

43. Glutathionylspermidine synthetase, EC 6.3.1.8
   ATP + Reduced glutathione + Spermidine -> ADP + Glutathionylspermidine + H+ + phosphate  (cytosol)
   Genes: g.242501.CDS.1088
   MetaNetX MNXR2823

44. Spermidine acetyltransferase, EC 2.3.1.57
   Acetyl-CoA + Spermidine -> N(1)-acetylspermidinium(2+) + CoA + H+  (cytosol)
   Genes: g.242501.CDS.3162
   MetaNetX MNXR104491

45. Spermidine acetyltransferase (N8), EC 2.3.1.57, 2.6.1.29
   Acetyl-CoA + Spermidine -> CoA + H+ + N(8)-acetylspermidinium(2+)  (cytosol)
   Genes: g.242501.CDS.3162
   MetaNetX MNXR104492

Subsystem: Arginine and proline metabolism